Organism: Mus musculus (translated from human by orthology)
Evidence: text mining, prediction, high-throughput screens or automatic expansion of pathway diagrams; not curated as such by hand

Text-mined or predicted regulation:
- Prox1 (Prospero homeobox protein 1) induces transcription of [this gene product] [GEREDB; PMID 19825936]
- Transcription factors without a cited paper, each regulates transcription of [this gene product]: Ctbp2, Suz12, Tcf12 [ENCODE-proximal]; Egr1, Tfap2c [PAZAR, DoRothEA confidence D]

Target: Hoxd8
Identifier: P23463
Protein name: Homeobox protein Hox-D8